Photosynthesis > photorespiration > glycerate kinase
Cyanidioschyzon merolae, MapMan bin assignment (Mercator4 X4, Ensembl Plants 39)

Identifier: 1.3.7
Parent bin: Photosynthesis > photorespiration

Genes assigned to this bin (1):
- CMK141C
